Organism: Melaminivora alkalimesophila. Proteins placed by automatic annotation (unreviewed entries).

Sub-pathway: dinitrogen from nitrate
Step 2 of 4: nitrite reductase (NO-forming) (EC 1.7.2.1). Genes: DFR36_102247 (A0A317RE49)
  nitric oxide + Fe(III)-[cytochrome c] + H2O = Fe(II)-[cytochrome c] + nitrite + 2 H(+) [RHEA:15233]

Pathway: nitrate reduction (denitrification) (nitrogen metabolism) in Melaminivora alkalimesophila.
